L-histidine biosynthesis

Organism: Kalanchoe laxiflora
Source: KlaxifloraCyc enzyme list, placed on PMN pathways by enzyme name (computationally predicted pathway/genome database)

Steps:
1. ATP + 5-phospho-α-D-ribose 1-diphosphate <=> 1-(5-phospho-β-D-ribosyl)-ATP + diphosphate (EC 2.4.2.17; ATPPHOSPHORIBOSYLTRANS-RXN)
   enzyme: ATP phosphoribosyltransferase, encoded by Kalax.0024s0173, Kalax.0102s0064
2. 1-(5-phospho-β-D-ribosyl)-ATP + H2O => 1-(5-phospho-β-D-ribosyl)-AMP + diphosphate + H+ (EC 3.6.1.31; HISTPRATPHYD-RXN)
   enzyme: phosphoribosyl-ATP pyrophosphatase, encoded by Kalax.0846s0016, Kalax.0345s0048, Kalax.0159s0018
3. 1-(5-phospho-β-D-ribosyl)-AMP + H2O => 1-(5-phospho-β-D-ribosyl)-5-[(5-phosphoribosylamino)methylideneamino]imidazole-4-carboxamide (EC 3.5.4.19; HISTCYCLOHYD-RXN)
   enzyme: phosphoribosyl-AMP cyclohydrolase, encoded by Kalax.0846s0016, Kalax.0345s0048, Kalax.0159s0018
4. 1-(5-phospho-β-D-ribosyl)-5-[(5-phosphoribosylamino)methylideneamino]imidazole-4-carboxamide => phosphoribulosylformimino-AICAR-phosphate (EC 5.3.1.16; PRIBFAICARPISOM-RXN)
   enzyme: 1-(5-phosphoribosyl)-5-[(5-phosphoribosylamino)methylideneamino]imidazole-4-carboxamide isomerase, encoded by Kalax.0189s0014, Kalax.0186s0054
5. phosphoribulosylformimino-AICAR-phosphate + L-glutamine => H+ + L-glutamate + D-erythro-1-(imidazol-4-yl)-glycerol 3-phosphate + 5-amino-1-(5-phospho-D-ribosyl)imidazole-4-carboxamide (EC 4.3.2.10; GLUTAMIDOTRANS-RXN)
   enzyme: imidazole glycerol phosphate synthase, encoded by Kalax.0014s0071, Kalax.0372s0016
6. D-erythro-1-(imidazol-4-yl)-glycerol 3-phosphate => 3-(imidazol-4-yl)-2-oxopropyl phosphate + H2O (EC 4.2.1.19; IMIDPHOSDEHYD-RXN)
   enzyme: imidazoleglycerol-phosphate dehydratase, encoded by Kalax.0668s0006, Kalax.0063s0145
7. 3-(imidazol-4-yl)-2-oxopropyl phosphate + L-glutamate <=> L-histidinol phosphate + 2-oxoglutarate (EC 2.6.1.9; HISTAMINOTRANS-RXN)
   enzyme: histidinol-phosphate aminotransferase, encoded by Kalax.0947s0013, Kalax.0004s0260, Kalax.0704s0021
8. L-histidinol phosphate + H2O => histidinol + phosphate (EC 3.1.3.15; HISTIDPHOS-RXN; location: periplasm (sensu Gram-negative Bacteria), cytosol)
   enzyme: histidinol-phosphatase, encoded by Kalax.0044s0006, Kalax.0057s0074, Kalax.1211s0004, Kalax.0739s0025
9. histidinol + NAD+ <=> H+ + histidinal + NADH (EC 1.1.1.23; HISTOLDEHYD-RXN)
   enzyme: histidinol dehydrogenase, encoded by Kalax.0016s0050, Kalax.1077s0002
10. histidinal + NAD+ + H2O => 2 H+ + L-histidine + NADH (EC 1.1.1.23; HISTALDEHYD-RXN)
   enzyme: histidinal dehydrogenase, encoded by Kalax.0016s0050, Kalax.1077s0002

Genes (20): Kalax.0024s0173, Kalax.0102s0064, Kalax.0846s0016, Kalax.0345s0048, Kalax.0159s0018, Kalax.0189s0014, Kalax.0186s0054, Kalax.0014s0071, Kalax.0372s0016, Kalax.0668s0006, Kalax.0063s0145, Kalax.0947s0013, Kalax.0004s0260, Kalax.0704s0021, Kalax.0044s0006, Kalax.0057s0074, Kalax.1211s0004, Kalax.0739s0025, Kalax.0016s0050, Kalax.1077s0002

Identifier: HISTSYN-PWY
Pathway class: L-histidine Biosynthesis
Linked pathways: 5-amino-1-(5-phospho-D-ribosyl)imidazole-4-carboxamide -> Inosine-5'-phosphate Biosynthesis; 5-phospho-α-D-ribose 1-diphosphate -> PRPP biosynthesis
Evidence in the reference record: experimental

Summary (from the reference record of this pathway):
The pathway in plants is essentially the same as that operating in microorganisms. However, there are a few noteworthy differences between the plant enzymes and the microbial enzymes: 1) the second and third steps are catalyzed by a single bifunctional enzyme in plants. 2) the fifth step, conversion of phosphoribulosylformimino-AICAR-phosphate (BBM III) to D-erythro-1-(imidazol-4-yl)-glycerol 3-phosphate (IGP) and 5-amino-1-(5-phospho-D-ribosyl)imidazole-4-carboxamide (AICAR), requires two catalytic functions, including the transfer of an amide from L-glutamine, and a cyclization reaction. In prokaryotes, these two catalytic activities are encoded by two genes whose proteins form a complex. In yeast and plants, this conversion is catalyzed by a bifunctional enzyme. 3) like the yeast enzyme but unlike the E. coli enzyme, the plant imidazoleglycerol-phosphate dehydratase is a monofunctional enzyme lacking the histidinol phosphatase activity. In all organisms operating the pathway, the enzyme catalyzing the first step is feedback-inhibited by L-histidine. In plants, the entire pathway is located inside the chloroplast. Plant histidine biosynthesis has been recently reviewed in [PMID 16547652]. The overall level of histidine present in Arabidopsis plants seems to be controlled by the activity of the first enzyme in the pathway because overexpression of either AT1G58080 or AT1G09795 increases the total free histidine content measured in the rosette leaves of Arabidopsis plants. Meanwhile, overexpression of seven downstream genes in the pathway fails to increase the histidine levels [PMID 19486323].
